Solute transport > carrier-mediated transport > MFS superfamily > organic anion transporter (OATP)
Medicago truncatula, MapMan bin assignment (PLAZA 5.0)

Identifier: 24.2.2.12
Parent bin: Solute transport > carrier-mediated transport > MFS superfamily

Genes assigned to this bin (4):
Medtr2g010350, Medtr2g010370, Medtr4g092770, Medtr5g030580
